MapMan bin: RNA processing > organelle machinery > pre-RNA splicing > mitochondrial RNA splicing > group-II intron splicing RNA helicase (PMH)
Species: Glycine max
Database: MapMan bin assignment (MapMan store resource 533)
Identifier: 16.6.1.2.4
Parent bin: RNA processing > organelle machinery > pre-RNA splicing > mitochondrial RNA splicing

Genes assigned to this bin (4):
LOC100786041 LOC100802553 LOC100815635 LOC100778436
